A KEGG organism pathway
Organism: Micromonospora sp. HM134 (Prokaryotes > Bacteria > Actinomycetota > Micromonospora)
Derived from the reference map by orthology, which does not show that the pathway is active here.

[Reaction sequence 1 (genes listed for only part of it)]
Step 1: Malonyl-CoA => 2-Hydroxy-5-methyl-1-naphthoate. Acetyl-CoA + 5 Malonyl-CoA + 2 NADPH + 2 H+ <=> 2-Hydroxy-5-methyl-1-naphthoate + 6 CoA + 5 CO2 + 3 H2O + 2 NADP+ (R11125, EC 2.3.1.237). Catalysed by neocarzinostatin naphthoate synthase: FJK98_15495.
Step 2: 2-Hydroxy-5-methyl-1-naphthoate => 2,7-Dihydroxy-5-methyl-1-naphthoate. Reaction R10796. No gene is listed for this step.
Step 3: 2,7-Dihydroxy-5-methyl-1-naphthoate => 2-Hydroxy-7-methoxy-5-methyl-1-naphthoate. S-Adenosyl-L-methionine + 2,7-Dihydroxy-5-methyl-1-naphthoate <=> S-Adenosyl-L-homocysteine + 2-Hydroxy-7-methoxy-5-methyl-1-naphthoate (R10963, EC 2.1.1.303). Catalysed by 2,7-dihydroxy-5-methyl-1-naphthoate 7-O-methyltransferase: FJK98_09300.
Step 4: 2-Hydroxy-7-methoxy-5-methyl-1-naphthoate => 2-Hydroxy-7-methoxy-5-methyl-1-naphthoyl-CoA. ATP + 2-Hydroxy-7-methoxy-5-methyl-1-naphthoate + CoA <=> AMP + Diphosphate + 2-Hydroxy-7-methoxy-5-methyl-1-naphthoyl-CoA (R10771, EC 6.2.1.43). Catalysed by 2-hydroxy-7-methoxy-5-methyl-1-naphthoate---CoA ligase: FJK98_15490.

[Further reactions]
* (S)-beta-Tyrosyl-[pcp] => (S)-3-Chloro-beta-tyrosyl-[pcp]. (S)-beta-Tyrosyl-[pcp] + FADH2 + Cl- + Oxygen + H+ <=> (S)-3-Chloro-beta-tyrosyl-[pcp] + FAD + 2 H2O (R11368, EC 1.14.19.-). Catalysed by flavin reductase: FJK98_15660.
* (R)-2-Aza-beta-tyrosyl-[pcp] => (R)-2-Aza-3-chloro-beta-tyrosyl-[pcp]. (R)-2-Aza-beta-tyrosyl-[pcp] + FADH2 + Cl- + Oxygen + H+ <=> (R)-2-Aza-3-chloro-beta-tyrosyl-[pcp] + FAD + 2 H2O (R11393, EC 1.14.19.-). Catalysed by flavin reductase: FJK98_15660.
* Malonyl-CoA => 3-Hydroxyhexadeca-4,6,8,10,12,14-hexaenoyl-[acp]. 8 Malonyl-CoA + 7 NADPH + 7 H+ + Acyl-carrier protein <=> 3-Hydroxyhexadeca-4,6,8,10,12,14-hexaenoyl-[acp] + 8 CoA + 8 CO2 + 6 H2O + 7 NADP+ (R11435). Catalysed by enediyne polyketide synthase: FJK98_15650.
* 3-Hydroxyhexadeca-4,6,8,10,12,14-hexaenoyl-[acp] => 1,3,5,7,9,11,13-Pentadecaheptaene. 3-Hydroxyhexadeca-4,6,8,10,12,14-hexaenoyl-[acp] <=> 1,3,5,7,9,11,13-Pentadecaheptaene + CO2 + Acyl-carrier protein (R11436). Catalysed by enediyne core biosynthesis thioesterase: FJK98_15655.
* D-Mannose 1-phosphate <=> NDP-D-mannose (R11429). Catalysed by NDP-mannose synthase: FJK98_07165.
* NDP-2-amino-4-oxo-2,6-dideoxy-D-galactose <=> NDP-2-amino-2,6-dideoxy-D-galactose (R11433). Catalysed by NDP-hexose 4-ketoreductase: FJK98_07160, FJK98_09985.

[Other genes on the map]
* FJK98_15630: DUF1702 family protein [K21160]
* FJK98_15645: DUF1702 family protein [K21161]
* FJK98_15690: CRTAC1 family protein [K21162]
* FJK98_15695: enediyne biosynthesis protein [K21163]
* FJK98_15665: cytochrome P450 [K21164]
* FJK98_15620: GMC family oxidoreductase [K21166]

[Compounds on the reference map, across all species]
L-Tyrosine; Malonyl-CoA; Chorismate; D-Mannose 1-phosphate; 6-Methylsalicylate; C-1027 Chromophore; Aromatized C-1027 chromophore; dTDP-4-dimethylamino-4,6-dideoxy-5-C-methyl-D-allose; 3,4-Dihydro-7-methoxy-2-methylene-3-oxo-2H-1,4-benzoxazine-5-carbonyl-CoA; (S)-3-Chloro-4,5-dihydroxy-beta-phenylalanyl-[pcp]; 3,4-Dihydro-7-methoxy-2-methylene-3-oxo-2H-1,4-benzoxazine-5-carboxylic acid; Calicheamicin gamma(1)I; Neocarzinostatin chromophore; 2-Amino-2-deoxyisochorismate; 3-(1-Carboxyvinyloxy)anthranilate; (S)-3-Chloro-beta-tyrosyl-[pcp]; 2-Hydroxy-7-methoxy-5-methyl-1-naphthoate; 2-Hydroxy-7-methoxy-5-methyl-1-naphthoyl-CoA; 2-Hydroxy-5-methyl-1-naphthoate; 2,7-Dihydroxy-5-methyl-1-naphthoate; Maduropeptin chromophore; Kedarcidin chromophore; 3,4-Dihydro-2-methylene-3-oxo-2H-1,4-benzoxazine-5-carboxylate; 3,4-Dihydro-7-hydroxy-2-methylene-3-oxo-2H-1,4-benzoxazine-5-carboxylate; (S)-beta-Tyrosine; (S)-beta-Tyrosyl-[pcp]; 3-(4-Hydroxyphenyl)-3-oxopropanoyl-[pcp]; 6-Methylsalicylyl-CoA; 3,6-Dimethylsalicylyl-CoA; NDP-D-mannose; NDP-4-oxo-6-deoxy-D-mannose; NDP-2,6-dideoxy-D-glycero-hex-2-enos-4-ulose; NDP-2-amino-4-oxo-2,6-dideoxy-D-galactose; NDP-2-amino-2,6-dideoxy-D-galactose; NDP-2-methylamino-2,6-dideoxy-D-galactose; 3,6,8-Trihydroxy-2-naphthoate; 3,6,7,8-Tetrahydroxy-2-naphthoate; 3-Hydroxy-6,7,8-trimethoxy-2-naphthoate; 3-Hydroxy-7,8-dimethoxy-6-isopropoxy-2-naphthoate; 3-Hydroxy-7,8-dimethoxy-6-isopropoxy-2-naphthoyl-CoA; Azatyrosine; (R)-2-Aza-beta-tyrosine; (R)-2-Aza-beta-tyrosyl-[pcp]; (R)-2-Aza-3-chloro-beta-tyrosyl-[pcp]; Calicheamicinone; Calicheamicin T0; 4-Deoxy-4-thio-alpha-D-digitoxosyl-calicheamicin T0; Calicheamicin PsAg; Calicheamicin alpha1(I); Calicheamicin alpha3(I); Orsellinate-[acp]; 2-Methoxyorsellinate-[acp]; 5-Iodo-2-methoxyorsellinate-[acp]; 3-Hydroxy-5-iodo-2-methoxyorsellinate-[acp]; 5-Iodo-2,3-dimethoxyorsellinate-[acp]; dTDP-4-hydroxyamino-4,6-dideoxy-alpha-D-glucose; dTDP-4-deoxy-4-thio-alpha-D-digitoxose; dTDP-3-O-methyl-beta-L-rhamnose; dTDP-4-ethylamino-3-O-methyl-2,4-dideoxy-L-threo-pentopyranose; 3-Hydroxyhexadeca-4,6,8,10,12,14-hexaenoyl-[acp]; 1,3,5,7,9,11,13-Pentadecaheptaene; 3-(2-Chloro-3-hydroxy-4-methoxyphenyl)-3-hydroxypropanoyl-[pcp]; dTDP-madurosamine

This pathway is Biosynthesis of enediyne antibiotics - Micromonospora sp. HM134.
KEGG pathway mich01059
Class: Metabolism > Metabolism of terpenoids and polyketides

Enediyne natural products are potent antitumor antibiotics produced by a variety of Actinomycetes. Enediyne has a unique structure consisting of three building blocks: aromatic, sugar and enediyne core. The enediyne core contains two acetylenic groups conjugated to a double bond in a 9- or 10-membered ring, and it is synthesized by an iterative type I polyketide synthase and other tailoring proteins. The 10-membered enediyne such as calicheamicin also contains an allylic trisulfide group, which acts as a trigger for diradical formation. This diagram shows the biosynthesis of C-1027, maduropeptin, neocarzinostatin, kedarcidin and calicheamicin. Some aromatic moieties are synthesized via iterative type I polyketide synthases, and others are derived from chorismate and aromatic amino acids such as tyrosine and azatyrosine. Finally, the aromatic and sugar building blocks are attached to the enediyne core by acyltransferases, condensation enzymes and glucosyltransferases.

[Related pathways]
* Phenylalanine, tyrosine and tryptophan biosynthesis; Polyketide sugar unit biosynthesis; Pyruvate metabolism
